Organism: Chenopodium quinoa
Source: MapMan bin assignment (PLAZA 5.0)

Genes assigned to this bin (2):
- AUR62012254
- LOC110699283 (CTD nuclear envelope phosphatase 1 homolog)

MapMan bin: Protein modification > phosphorylation > protein aspartate phosphatase superfamily > FCP phosphatase families > subcluster E phosphatase
Identifier: 18.4.26.1.3
Parent bin: Protein modification > phosphorylation > protein aspartate phosphatase superfamily > FCP phosphatase families
